Methane metabolism - Oceanobacillus sp. 143
KEGG pathway ocb00680
Organism: Oceanobacillus sp. 143 (Prokaryotes > Bacteria > Bacillati > Bacillota)
Derived from the reference map by orthology, which does not show that the pathway is active here.
Class: Metabolism > Energy metabolism

Reactions:
Acetate <=> Acetyl-CoA. ATP + Acetate + CoA <=> AMP + Diphosphate + Acetyl-CoA (R00235, EC 6.2.1.1). Catalysed by acetyl-CoA synthetase: acsA (CV093_16620).
Glycerone phosphate <=> D-Fructose 1,6-bisphosphate. D-Fructose 1,6-bisphosphate <=> Glycerone phosphate + D-Glyceraldehyde 3-phosphate (R01068, EC 4.1.2.13). Catalysed by fructose-bisphosphate aldolase, class II: fba (CV093_19085).
3-Phospho-D-glycerate => 3-Phosphonooxypyruvate. 3-Phospho-D-glycerate + NAD+ <=> 3-Phosphonooxypyruvate + NADH + H+ (R01513, EC 1.1.1.95). Catalysed by D-3-phosphoglycerate dehydrogenase / 2-oxoglutarate reductase: CV093_15845.
